Alpha-ribazole biosynthesis in Methylobacterium symbioticum

Class: Nucleoside biosynthesis. Proteins placed by automatic annotation (unreviewed entries).

Sub-pathway: alpha-ribazole from 5,6-dimethylbenzimidazole
Step 1 of 2: nicotinate-nucleotide--dimethylbenzimidazole phosphoribosyltransferase (EC 2.4.2.21). Genes: cobU (MET9862_04300, A0A509EHN5)
  5,6-dimethylbenzimidazole + nicotinate beta-D-ribonucleotide = alpha-ribazole 5'-phosphate + nicotinate + H(+) [RHEA:11196]
